Organism: Eurystomus gularis. Proteins placed by automatic annotation (unreviewed entries).

Sub-pathway: UMP from uridine
Step 1 of 1: uridine/cytidine kinase (EC 2.7.1.48). Genes: Uckl1_0 (EURGUL_R00802, A0A7L4D0Y1), Uck1 (EURGUL_R05518, A0A7L4DHF6)
  uridine + ATP = UMP + ADP + H(+) [RHEA:16825]
  cytidine + ATP = CMP + ADP + H(+) [RHEA:24674]
Step 1 of 1: uridine/cytidine kinase (EC 2.7.1.48). Genes: Uckl1_1 (EURGUL_R13919, A0A7L4DJ51), Uck2 (EURGUL_R14116, A0A7L4DME5)
  cytidine + ATP = CMP + ADP + H(+) [RHEA:24674]
  uridine + ATP = UMP + ADP + H(+) [RHEA:16825]

Sub-pathway: uracil from uridine (phosphorylase route)
Step 1 of 1: uridine phosphorylase (EC 2.4.2.3); pyrimidine-nucleoside phosphorylase (EC 2.4.2.2). Genes: Upp1 (EURGUL_R02080, A0A7L4CZN7), Upp2 (EURGUL_R10555, A0A7L4DQM0)
  uridine + phosphate = alpha-D-ribose 1-phosphate + uracil [RHEA:24388]

Pathway: UMP biosynthesis via salvage pathway (pyrimidine metabolism) in Eurystomus gularis.
